D-Amino acid metabolism - Desulfovibrio fairfieldensis
KEGG pathway dfi00470
Organism: Desulfovibrio fairfieldensis (Prokaryotes > Bacteria > Thermodesulfobacteriota > Desulfovibrio)
Genes are placed on KEGG's reference pathway by orthology. The organism may not use every step.
Class: Metabolism > Metabolism of other amino acids

Reactions
- cis-4-Hydroxy-D-proline => 1-Pyrroline-4-hydroxy-2-carboxylate. cis-4-Hydroxy-D-proline + Acceptor <=> 1-Pyrroline-4-hydroxy-2-carboxylate + Reduced acceptor (R11428, EC 1.5.99.-). Catalysed by D-hydroxyproline dehydrogenase subunit gamma: AXF13_13110.
- L-Histidine <=> D-Histidine (R12313, EC 5.1.1.24). Catalysed by histidine racemase: AXF13_11085.
- L-Arginine <=> D-Arginine (R00567, EC 5.1.1.10). Catalysed by amino-acid racemase: AXF13_11875.
- L-Alanine <=> D-Alanine (R00401, EC 5.1.1.1). Catalysed by alanine racemase: AXF13_00575.
- D-Alanine => D-Alanyl-D-alanine. ATP + 2 D-Alanine <=> ADP + Orthophosphate + D-Alanyl-D-alanine (R01150, EC 6.3.2.4). Catalysed by D-alanine-D-alanine ligase: AXF13_02855.
- L-Aspartate <=> D-Aspartate (R00491, EC 5.1.1.13). Catalysed by aspartate racemase: AXF13_11990, AXF13_09695.
- L-Glutamine <=> D-Glutamine (R00579, EC 5.1.1.10). Catalysed by amino-acid racemase: AXF13_11875.
- D-Glutamine => D-Glutamate. D-Glutamine + H2O <=> D-Glutamate + Ammonia (R01579, EC 3.5.1.2). Catalysed by phosphoribosylformylglycinamidine synthase subunit PurQ / glutaminase: AXF13_06000.
- D-Glutamate => UDP-N-acetylmuramoyl-L-alanyl-D-glutamate. ATP + UDP-N-acetylmuramoyl-L-alanine + D-Glutamate <=> ADP + Orthophosphate + UDP-N-acetylmuramoyl-L-alanyl-D-glutamate (R02783, EC 6.3.2.9). Catalysed by UDP-N-acetylmuramoylalanine--D-glutamate ligase: AXF13_07320.
- L-Glutamate <=> D-Glutamate (R00260, EC 5.1.1.3). Catalysed by glutamate racemase: AXF13_14125.
- L-Serine <=> D-Serine (R00589, EC 5.1.1.10). Catalysed by amino-acid racemase: AXF13_11875.
- L-Ornithine <=> D-Ornithine (R00672, EC 5.1.1.10). Catalysed by amino-acid racemase: AXF13_11875.
- L-Cysteine <=> D-Cysteine (R00903, EC 5.1.1.10). Catalysed by amino-acid racemase: AXF13_11875.
- D-Cysteine => Pyruvate. D-Cysteine + H2O <=> Hydrogen sulfide + Ammonia + Pyruvate (R01874, EC 4.4.1.15). Catalysed by D-cysteine desulfhydrase: AXF13_09690, AXF13_11985.
- LL-2,6-Diaminoheptanedioate <=> meso-2,6-Diaminoheptanedioate (R02735, EC 5.1.1.7). Catalysed by diaminopimelate epimerase: AXF13_04205.
- meso-2,6-Diaminoheptanedioate => L-Lysine. meso-2,6-Diaminoheptanedioate <=> L-Lysine + CO2 (R00451, EC 4.1.1.20). Catalysed by diaminopimelate decarboxylase: AXF13_05000.
- L-Lysine <=> D-Lysine (R00460, EC 5.1.1.10). Catalysed by amino-acid racemase: AXF13_11875.

Compounds on the reference map, across all species
Pyruvate; L-Glutamate; 2-Oxoglutarate; Oxaloacetate; Glycine; L-Alanine; L-Lysine; L-Aspartate; L-Arginine; L-Glutamine; L-Serine; L-Methionine; L-Ornithine; L-Phenylalanine; Acetaldehyde; L-Cysteine; D-Alanine; Putrescine; L-Histidine; L-Proline; Phenylpyruvate; L-Threonine; D-Glutamate; D-Aspartate; 5-Aminopentanoate; 2,5-Dioxopentanoate; D-Ornithine; N-Acetyl-L-glutamate; LL-2,6-Diaminoheptanedioate; meso-2,6-Diaminoheptanedioate; UDP-N-acetylmuramoyl-L-alanyl-D-glutamate; D-Lysine; D-Serine; D-Proline; D-Arginine; D-Cysteine; D-Glutamine; D-Threonine; D-Methionine; D-Alanyl-D-alanine; 5-Amino-2-oxopentanoic acid; Hydroxyproline; 4-Methylthio-2-oxobutanoic acid; Bacitracin; Cadaverine; D-Lombricine; 5-Oxo-D-proline; D-Phenylalanine; N-Phospho-D-lombricine; 6-Amino-2-oxohexanoate; 2-Amino-4-oxopentanoic acid; cis-4-Hydroxy-D-proline; 1-Pyrroline-2-carboxylate; 5-Guanidino-2-oxopentanoate; 5-D-Glutamyl-D-glutamyl-peptide; (2R,4S)-2,4-Diaminopentanoate; O-D-Alanyl-poly(ribitol phosphate); 1-Pyrroline-4-hydroxy-2-carboxylate; D-Alanyl-alanyl-poly(glycerolphosphate); (2R,5S)-2,5-Diaminohexanoate; N-Acetyl-D-phenylalanine; 2-Amino-5-oxohexanoate; Linatine; 2-Oxo-4-hydroxy-5-aminovalerate; Pyrrole-2-carboxylate; D-Histidine; Staphylopine; (2S)-2-Amino-4-{[(1R)-1-carboxy-2-(1H-imidazol-4-yl)ethyl]amino}butanoate; N-Acetyl-D-glutamate

Related pathways
- Glycolysis / Gluconeogenesis; Citrate cycle (TCA cycle); Alanine, aspartate and glutamate metabolism; Glycine, serine and threonine metabolism; Cysteine and methionine metabolism; Lysine biosynthesis; Lysine degradation; Arginine and proline metabolism; Histidine metabolism; Phenylalanine metabolism; Peptidoglycan biosynthesis; Pyruvate metabolism
